Protein neddylation in Aspergillus violaceofuscus CBS 115571

Class: Protein modification. Proteins placed by automatic annotation (unreviewed entries).

Other members. Genes: BO99DRAFT_352346 (A0A2V5HFJ5), BO99DRAFT_379545 (A0A2V5HJ18)
